TCA cycle in Sideroxydans lithotrophicus ES-1

Genome GCF_000025705.1 (Betaproteobacteria); 12 of 16 orthologous groups present.

- GltA, Citrate synthase (COG0372; EC 2.3.3.16): SLIT_RS05925 (WP_013029325.1, 382 aa), SLIT_RS09190 (WP_013029963.1, 428 aa)
- AcnA, Aconitase A (COG1048; EC 4.2.1.3): SLIT_RS06495 (WP_013029440.1, 896 aa)
- IcdM, Isocitrate dehydrogenase (COG2838; EC 1.1.1.42): SLIT_RS04835 (WP_013029104.1, 740 aa)
- LeuB, Isocitrate dehydrogenase (COG0473; EC 1.1.1.42): SLIT_RS10605 (WP_013030248.1, 354 aa)
- SucA, 2-oxoglutarate dehydrogenase complex, dehydrogenase (E1) component (COG0567; EC 1.2.4.2): SLIT_RS09185 (WP_013029962.1, 959 aa)
- SucD, Succinyl-CoA synthetase, alpha subunit (COG0074; EC 6.2.1.5): SLIT_RS02625 (WP_013028666.1, 293 aa)
- SucC, Succinyl-CoA synthetase, beta subunit (COG0045; EC 6.2.1.5): SLIT_RS02620 (WP_013028665.1, 389 aa)
- SdhA, Succinate dehydrogenase, flavoprotein subunit (COG1053; EC 1.3.5.1): SLIT_RS08580 (WP_013029846.1, 630 aa), SLIT_RS09205 (WP_013029966.1, 587 aa)
- SdhB/FrdB, Succinate dehydrogenase, Fe-S protein subunit (COG0479; EC 1.3.5.1): SLIT_RS09200 (WP_013029965.1, 231 aa)
- TtdA, Fumarate hydratase class I, N-terminal domain (COG1951; EC 4.2.1.2): SLIT_RS06290 (WP_013029398.1, 506 aa)
- FumA, Fumarate hydratase class I, C-terminal domain (COG1838; EC 4.2.1.2): SLIT_RS06290 (WP_013029398.1, 506 aa)
- Mdh, Malate dehydrogenase (COG0039; EC 1.1.1.37): SLIT_RS09220 (WP_013029969.1, 330 aa)
Not found in this genome: AcnB (COG1049), Icd (COG0538), FumC (COG0114), AllD (COG2055)
